Clusters of the STRING functional association network
Organism: Citrus sinensis
Each line gives the genes, then the name.

A0A067DYF0, A0A067FU66, A0A067G8D5, A0A067GSJ8, A0A067GZK8 -> Alkaline ceramidase, plant, and Sphingolipid metabolism
A0A067D5Q0, A0A067DW18, A0A067E3E8, A0A067E6X1, A0A067E7U1, A0A067EA15, A0A067EPJ0, A0A067EQD3, A0A067EU22, A0A067EVB7, A0A067F6C2, A0A067FM63, A0A067FUX4, A0A067GIV6, A0A067GJM0, A0A067GPR9, A0A067GRK3, A0A067H6K6 -> Mixed, incl. Peptide chain release factor class I superfamily, and Peptidyl-tRNA hydrolase
A0A067DW18, A0A067E3E8, A0A067E7U1, A0A067EPJ0, A0A067EQD3, A0A067EU22, A0A067EVB7, A0A067FM63, A0A067FUX4, A0A067GIV6, A0A067GJM0, A0A067GRK3 -> Mixed, incl. Peptidyl-tRNA hydrolase, and YchF, N-terminal
A0A067D151, A0A067DWK0, A0A067DX05, A0A067E212, A0A067F6G4, A0A067F6G8, A0A067GAN7, A0A067GDG7, A0A067GH66, A0A067GHG1, A0A067H6H6 -> Palmitoyltransferase complex, and 3-keto-sphinganine metabolic process
A0A067D151, A0A067DWK0, A0A067DX05, A0A067F6G4, A0A067F6G8 -> C-palmitoyltransferase activity
A0A067E7U1, A0A067EVB7, A0A067FM63, A0A067GIV6, A0A067GJM0, A0A067GRK3 -> YchF, N-terminal, and Peptidyl-tRNA hydrolase
A0A067DEP7, A0A067E032, A0A067ENB7, A0A067FAG6, A0A067FCJ4, A0A067G0A4, A0A067G3T3, A0A067G9C8, A0A067GII7, A0A067GXE4, A0A067H2W2 -> Fatty acid desaturase domain, and Sterol desaturase Scs7
A0A067DEP7, A0A067FAG6, A0A067G3T3, A0A067G9C8, A0A067GXE4, A0A067H2W2 -> Fatty acid hydroxylase, and Fatty acid desaturase
A0A067D6E3, A0A067EEZ7, A0A067ER38, A0A067F8W7, A0A067FBB7, A0A067FTF3, A0A067GCW4, A0A067GMU1, A0A067GTF4, A0A067H622 -> Mixed, incl. PHO1, SPX domain, and Exopolyphosphatase activity
A0A067F8W7, A0A067FBB7, A0A067FTF3, A0A067GCW4, A0A067GMU1 -> Exopolyphosphatase activity, and Transmembrane protein 135, N-terminal domain
A0A067DYG4, A0A067DZA2, A0A067DZA6, A0A067DZV7, A0A067E0G6, A0A067E5E6, A0A067ER59, A0A067ERW7, A0A067ET55, A0A067EUI9, A0A067EWH0, A0A067EWM6, A0A067F5G2, A0A067F7N1, A0A067FDV2, A0A067FX33, A0A067GC06, A0A067GVQ5, A0A067GXZ6, A0A067H1V4, TIL -> Mostly uncharacterized, incl. Lipocalin/cytosolic fatty-acid binding domain, and Mpv17/PMP22
A0A067DYG4, A0A067DZV7, A0A067E0G6, A0A067ER59, A0A067ET55, A0A067EUI9, A0A067EWH0, A0A067EWM6, A0A067F5G2, A0A067F7N1, A0A067FX33 -> Mostly uncharacterized, incl. DNAJ-containing protein, X-domain, and Ascorbate oxidase homologue, second cupredoxin domain
A0A067ER59, A0A067EUI9, A0A067EWH0, A0A067EWM6, A0A067F7N1 -> Enoyl-(Acyl carrier protein) reductase, and Maintenance of dormancy
A0A067E5E6, A0A067ERW7, A0A067FDV2, A0A067GXZ6, A0A067H1V4, TIL -> Lipocalin/cytosolic fatty-acid binding domain, and Mpv17/PMP22
A0A067CZ83, A0A067D353, A0A067D5R6, A0A067DMY9, A0A067DUH2, A0A067DW15, A0A067DXS9, A0A067E4R6, A0A067E6P8, A0A067EKR6, A0A067EQD6, A0A067ERG2, A0A067F051, A0A067F0F4, A0A067F0W5, A0A067F3T3, A0A067F462, A0A067F4B8, A0A067F8A8, A0A067F8Y2, A0A067FBC4, A0A067FBI0, A0A067FCI2, A0A067FNU4, A0A067FQW6, A0A067GA76, A0A067GPT2, A0A067GSS6, A0A067GTF9, A0A067GYL4, A0A067H1T5, A0A067H391 -> Mixed, incl. Peptidyl-lysine monomethylation, and SUN domain
A0A067CZ83, A0A067D353, A0A067DUH2, A0A067E4R6, A0A067E6P8, A0A067EKR6, A0A067EQD6, A0A067F051, A0A067F0W5, A0A067F3T3, A0A067F8A8, A0A067F8Y2, A0A067FBC4, A0A067FNU4, A0A067GPT2, A0A067GSS6, A0A067GTF9, A0A067GYL4, A0A067H1T5 -> Mixed, incl. Peptidyl-lysine monomethylation, and Telomere Extension By Telomerase
A0A067CZ83, A0A067D353, A0A067E4R6, A0A067EKR6, A0A067F051, A0A067F3T3, A0A067F8A8, A0A067F8Y2, A0A067FNU4, A0A067GPT2, A0A067GSS6, A0A067GTF9, A0A067H1T5 -> Mixed, incl. Peptidyl-lysine monomethylation, and 3-5 exonuclease
A0A067CZ83, A0A067D353, A0A067F051, A0A067F3T3, A0A067FNU4, A0A067GPT2, A0A067GSS6 -> miRNA catabolic process, and Telomere Extension By Telomerase
A0A067E4R6, A0A067EKR6, A0A067F8A8, A0A067F8Y2, A0A067GTF9, A0A067H1T5 -> Mixed, incl. Rubisco LSMT, substrate-binding domain, and Cobalamin (Cbl, vitamin B12) transport and metabolism
A0A067D5R6, A0A067DMY9, A0A067DW15, A0A067DXS9, A0A067ERG2, A0A067F0F4, A0A067F462, A0A067F4B8, A0A067FBI0, A0A067FCI2, A0A067FQW6, A0A067GA76, A0A067H391 -> Mixed, incl. SUN domain, and Tapt1 family
A0A067D5R6, A0A067DW15, A0A067DXS9, A0A067F0F4, A0A067FBI0, A0A067FQW6 -> Tapt1 family, and SUN domain-containing Suco/Slp1-like
A0A067D0Q5, A0A067D210, A0A067D4I1, A0A067D4M5, A0A067D5P6, A0A067DE09, A0A067DGD4, A0A067DGT6, A0A067DJE1, A0A067DKM4, A0A067DMF1, A0A067DP25, A0A067DRW1, A0A067DVR8, A0A067DY23, A0A067E840, A0A067ECL7, A0A067ECS4, A0A067EF64, A0A067EGJ5, A0A067EKY5, A0A067EL83, A0A067EN53, A0A067ENM5, A0A067EPS6, A0A067EQL9, A0A067ERS0, A0A067ET70, A0A067ETK0, A0A067EVE1, A0A067EYT2, A0A067EZF4, A0A067F0P2, A0A067F0T4, A0A067F122, A0A067F1N2, A0A067FD09, A0A067FPC5, A0A067FQ57, A0A067FRD7, A0A067FRS9, A0A067FT84, A0A067FV03, A0A067FWR2, A0A067FZD5, A0A067G1N2, A0A067G2Z3, A0A067G3D2, A0A067G3H3, A0A067G5K0, A0A067G695, A0A067G9T8, A0A067GE11, A0A067GKG2, A0A067GME6, A0A067GYL9, A0A067H8H2, A0A067HAJ2, A0A067HBF4 -> Mixed, incl. MATH/TRAF domain, and RNA polymerase III transcription regulator complex
A0A067D0Q5, A0A067D210, A0A067D4I1, A0A067D4M5, A0A067D5P6, A0A067DE09, A0A067DGD4, A0A067DGT6, A0A067DJE1, A0A067DKM4, A0A067DMF1, A0A067DP25, A0A067DRW1, A0A067DVR8, A0A067ECS4, A0A067EF64, A0A067EKY5, A0A067EL83, A0A067EN53, A0A067EPS6, A0A067EQL9, A0A067ET70, A0A067EYT2, A0A067EZF4, A0A067F0P2, A0A067FQ57, A0A067FRS9, A0A067FT84, A0A067FV03, A0A067FWR2, A0A067FZD5, A0A067G1N2, A0A067G2Z3, A0A067G3D2, A0A067G3H3, A0A067G5K0, A0A067G9T8, A0A067GKG2, A0A067GYL9, A0A067H8H2, A0A067HAJ2, A0A067HBF4 -> Mixed, incl. MATH/TRAF domain, and LOG family
A0A067D0Q5, A0A067D4I1, A0A067D4M5, A0A067D5P6, A0A067DE09, A0A067DGT6, A0A067DJE1, A0A067DKM4, A0A067DMF1, A0A067DRW1, A0A067DVR8, A0A067EF64, A0A067EKY5, A0A067EL83, A0A067EN53, A0A067EPS6, A0A067ET70, A0A067EYT2, A0A067EZF4, A0A067FQ57, A0A067FRS9, A0A067FV03, A0A067FZD5, A0A067G2Z3, A0A067G3D2, A0A067G3H3, A0A067G5K0, A0A067G9T8, A0A067GKG2, A0A067GYL9, A0A067HAJ2, A0A067HBF4 -> Mixed, incl. MATH/TRAF domain, and LOG family
A0A067D4M5, A0A067D5P6, A0A067DE09, A0A067DGT6, A0A067DMF1, A0A067DVR8, A0A067EF64, A0A067EL83, A0A067EPS6, A0A067ET70, A0A067EYT2, A0A067FQ57, A0A067FRS9, A0A067FV03, A0A067FZD5, A0A067G2Z3, A0A067G3D2, A0A067G3H3, A0A067G5K0, A0A067G9T8, A0A067GYL9, A0A067HAJ2, A0A067HBF4 -> MATH/TRAF domain, and LOG family
A0A067D4M5, A0A067DMF1, A0A067EYT2, A0A067FRS9, A0A067G2Z3, A0A067G3H3, A0A067G9T8 -> Mixed, incl. MATH domain, and Protein SENSITIVE TO PROTON RHIZOTOXICITY 1/2
A0A067E6X1, A0A067EA15, A0A067F6C2, A0A067GPR9, A0A067H6K6 -> This domain is found in peptide chain release factors., and Sigma-70 region 3
A0A067D0Q5, A0A067D4I1, A0A067DKM4, A0A067EKY5, A0A067EZF4 -> BTB/POZ domain containing protein At1g01640-like, and PLAT/LH2 domain
A0A067DGD4, A0A067ECS4, A0A067FT84, A0A067FWR2, A0A067G1N2, A0A067H8H2 -> Mixed, incl. N6-(Delta2-isopentenyl)-adenosine 5-monophosphate phosphoribohydrolase activity, and Efflux transmembrane transporter activity
A0A067DY23, A0A067E840, A0A067ECL7, A0A067ENM5, A0A067ETK0, A0A067F0T4, A0A067F122, A0A067F1N2, A0A067FD09, A0A067FPC5, A0A067FRD7, A0A067G695, A0A067GE11 -> RNA polymerase III transcription regulator complex, and Uncharacterised conserved protein UCP031088, alpha/beta hydrolase, At1g15070
A0A067DY23, A0A067E840, A0A067F0T4, A0A067F1N2, A0A067FD09, A0A067FRD7 -> RNA polymerase III transcription regulator complex
A0A067D6H8, A0A067DAA9, A0A067DH88, A0A067DJK6, A0A067DTI2, A0A067GFE5 -> Mixed, incl. CP12 domain, and MATH domain
A0A067EW91, A0A067FD49, A0A067FXG2, A0A067G340, A0A067GJZ6, A0A067GZ82, A0A067H099 -> Mixed, incl. BTB/POZ domain-containing protein AtSIBP1-like, and Receptor-like serine/threonine-protein kinase At4g25390-like
A0A067E8Z4, A0A067EWU8, A0A067FGN6, A0A067FLA3, A0A067FV97, A0A067GBS0, A0A067GSE1 -> Mixed, incl. Extrinsic component of vacuolar membrane, and RING finger and transmembrane domain-containing protein 1/2
A0A067D5L3, A0A067DPE3, A0A067DX78, A0A067DXM8, A0A067DZJ8, A0A067DZV5, A0A067E4M2, A0A067E622, A0A067E7D2, A0A067EH92, A0A067EJF8, A0A067EKE8, A0A067EM29, A0A067ERK0, A0A067F2Y1, A0A067F4F6, A0A067FF23, A0A067FFY9, A0A067FGR1, A0A067FKN3, A0A067FYN3, A0A067G361, A0A067G5T4, A0A067G729, A0A067G8D0, A0A067G8G4, A0A067GA88, A0A067GAJ9, A0A067GHS2, A0A067GJZ0, A0A067GN36, A0A067GNI7, A0A067GQ24, A0A067GRB9, A0A067GTR4 -> Mixed, incl. Prolyl 4-hydroxylase, and AKT phosphorylates targets in the cytosol
A0A067D5L3, A0A067DPE3, A0A067DX78, A0A067DZJ8, A0A067DZV5, A0A067E4M2, A0A067E622, A0A067EH92, A0A067EJF8, A0A067EKE8, A0A067EM29, A0A067F2Y1, A0A067F4F6, A0A067FF23, A0A067FKN3, A0A067FYN3, A0A067G5T4, A0A067G729, A0A067G8D0, A0A067G8G4, A0A067GA88, A0A067GAJ9, A0A067GJZ0, A0A067GQ24, A0A067GTR4 -> Mixed, incl. Prolyl 4-hydroxylase, and Probable calcium-binding protein CML48/49/50
A0A067DX78, A0A067DZJ8, A0A067EH92, A0A067F4F6, A0A067FF23, A0A067FYN3, A0A067G8D0, A0A067GAJ9, A0A067GQ24, A0A067GTR4 -> Mixed, incl. Probable calcium-binding protein CML48/49/50, and Calcium-dependent cysteine-type endopeptidase activity
A0A067DZJ8, A0A067EH92, A0A067F4F6, A0A067FF23, A0A067FYN3 -> Probable calcium-binding protein CML48/49/50, and Calcium-dependent cysteine-type endopeptidase activity
A0A067DZV5, A0A067E622, A0A067EJF8, A0A067EKE8, A0A067EM29, A0A067F2Y1, A0A067FKN3, A0A067G729, A0A067G8G4, A0A067GJZ0 -> Prolyl 4-hydroxylase, and Flavone and flavonol biosynthesis
A0A067E622, A0A067EM29, A0A067FKN3, A0A067G8G4, A0A067GJZ0 -> Prolyl 4-hydroxylase
